One subsystem of EMBL GEMs Halomonas salina B6, a genome-scale metabolic model of Halomonas salina B6: 12 reactions and 16 genes.
The model file names no subsystems; reactions are grouped by the subsystem or pathway that their identifiers have in BiGG, VMH, KEGG or MetaCyc, so a group may be only a fragment of its pathway.

1. Aspartate-semialdehyde dehydrogenase, EC 1.2.1.11
   L-Aspartate 4-semialdehyde + NADP+ + Phosphate ⇌ 4-Phospho-L-aspartate + H+ + NADPH  (cytosol)
   Genes: WP_040186343.1

2. Aspartate kinase, EC 2.7.2.4
   L-Aspartate + ATP ⇌ 4-Phospho-L-aspartate + ADP  (cytosol)
   Genes: WP_040185164.1 or WP_052448560.1

3. L-allo-threonine dehydrogenase, EC 1.1.1.381
   L-Allo-threonine + NADP+ ⇌ L-2-Amino-3-oxobutanoate + H+ + NADPH  (cytosol)
   Genes: WP_040185838.1 or WP_082042474.1

4. Dihydrodipicolinate synthase
   L-Aspartate 4-semialdehyde + Pyruvate → 2,3-Dihydrodipicolinate + H+ + 2 H2O  (cytosol)
   Genes: WP_040185397.1

5. Dihydrodipicolinate reductase (NADPH), EC 1.3.1.26
   2,3-Dihydrodipicolinate + H+ + NADPH → NADP+ + 2,3,4,5-Tetrahydrodipicolinate  (cytosol)
   Genes: WP_040183896.1

6. Tetrahydrodipicolinate succinylase, EC 2.3.1.117
   H2O + Succinyl-CoA + 2,3,4,5-Tetrahydrodipicolinate → CoA + N-Succinyl-2-L-amino-6-oxoheptanedioate  (cytosol)
   Genes: WP_040185014.1

7. Succinyldiaminopimelate transaminase, EC 2.6.1.17
   2-Oxoglutarate + N-Succinyl-LL-2,6-diaminoheptanedioate ⇌ L-Glutamate + N-Succinyl-2-L-amino-6-oxoheptanedioate  (cytosol)
   Genes: WP_040184205.1 or WP_040185018.1

8. Homoserine kinase, EC 2.7.1.39
   ATP + L-Homoserine → ADP + H+ + O-Phospho-L-homoserine  (cytosol)
   Genes: WP_040183958.1

9. Threonine synthase, EC 4.2.3.1
   H2O + O-Phospho-L-homoserine → Phosphate + L-Threonine  (cytosol)
   Genes: WP_040184930.1

10. Succinyl-diaminopimelate desuccinylase, EC 3.5.1.18
   H2O + N-Succinyl-LL-2,6-diaminoheptanedioate → LL-2,6-Diaminoheptanedioate + Succinate  (cytosol)
   Genes: WP_040185013.1 or WP_040186063.1

11. Diaminopimelate epimerase, EC 5.1.1.7
   LL-2,6-Diaminoheptanedioate ⇌ Meso-2,6-Diaminoheptanedioate  (cytosol)
   Genes: WP_040183824.1

12. Diaminopimelate decarboxylase, EC 4.1.1.20
   Meso-2,6-Diaminoheptanedioate + H+ → CO2 + L-Lysine  (cytosol)
   Genes: WP_040183825.1

Subsystem: Threonine and Lysine Metabolism